One subsystem of AGORA2 Clostridium phoceensis DSM 100334, a genome-scale metabolic model of Clostridium phoceensis DSM 100334, version 2.01: 5 reactions and 6 genes.

- D-ribulose 5-phosphate(2-) <-> D-Arabinose 5-phosphate in the cytosol. arabinose-5-phosphate isomerase (EC 5.3.1.13), encoded by BN1969_RS12380.
- L-arabinitol + NADP+ <-> L-arabinose + H+ + NADPH in the cytosol. L-arabinitol:NADP oxidoreductase (EC 1.1.1.21), encoded by BN1969_RS06080 or BN1969_RS04270.
- 2-Dehydro-3-deoxy-D-gluconate + ATP -> 2-Dehydro-3-deoxy-D-gluconate 6-phosphate + ADP + H+ in the cytosol. 2-dehydro-3-deoxygluconokinase (EC 2.7.1.178, 2.7.1.45), encoded by BN1969_RS06320 or BN1969_RS00780.
- 2-Dehydro-3-deoxy-D-gluconate + NAD+ <-> 2,5-Diketo-3-deoxy-D-gluconate + H+ + NADH in the cytosol. 2-deoxy-D-gluconate 3-dehydrogenase, encoded by BN1969_RS06300.
- 2-Deoxy-D-gluconate + NAD+ <-> 3-Dehydro-2-deoxy-D-gluconate + H+ + NADH in the cytosol. 2-deoxy-D-gluconate 3-dehydrogenase, encoded by BN1969_RS06300.

Genes: BN1969_RS12380, BN1969_RS06080, BN1969_RS04270, BN1969_RS06320, BN1969_RS00780, BN1969_RS06300

Subsystem: Pentose and glucuronate interconversions